Transport in Mycobacterium gordonae DSM 44160
Subsystem of EMBL GEMs Mycobacterium gordonae DSM 44160, a genome-scale metabolic model of Mycobacterium gordonae DSM 44160. It holds 66 reactions and 57 genes.
The model file names no subsystems; reactions are grouped by the subsystem or pathway that their identifiers have in BiGG, VMH, KEGG or MetaCyc, so a group may be only a fragment of its pathway.

reaction | equation | compartment | EC | gene rule | PMID
ACYSBMNt | Acetyl-cystine-bimane [cytosol] ⇌ Acetyl-cystine-bimane [extracellular space] | several | - | - | -
ARBt2r: L-arabinose transport via proton symport | L-Arabinose [extracellular space] + H+ [extracellular space] ⇌ L-Arabinose [cytosol] + H+ [cytosol] | several | - | WP_082986335.1 | -
ASNt2r: L asparagine reversible transport via proton symport | L-Asparagine [extracellular space] + H+ [extracellular space] ⇌ L-Asparagine [cytosol] + H+ [cytosol] | several | - | WP_065133287.1 | -
BALAt2r: Beta Alanine transport in via proton symport | Beta-Alanine [extracellular space] + H+ [extracellular space] → Beta-Alanine [cytosol] + H+ [cytosol] | several | - | WP_083271113.1 | -
BMNt | Bimane [cytosol] ⇌ Bimane [extracellular space] | several | - | - | -
CA2abc1: Calcium efflux  via ABC system | ATP [cytosol] + Calcium [cytosol] + H2O [cytosol] → ADP [cytosol] + H+ [cytosol] + Phosphate [cytosol] + Calcium [extracellular space] | several | 3.6.3, 3.6.3.8 | WP_069433123.1 | -
CAt4: Calcium transport inout via proton antiporter | Calcium [cytosol] + H+ [extracellular space] ⇌ H+ [cytosol] + Calcium [extracellular space] | several | - | WP_069434745.1 | -
CD2abc1: Cadmium transport out via ABC system | ATP [cytosol] + Cadmium [cytosol] + H2O [cytosol] → ADP [cytosol] + H+ [cytosol] + Phosphate [cytosol] + Cadmium [extracellular space] | several | 3.6.3.46 | WP_065136396.1 or WP_069435230.1 or WP_082986395.1 | -
CEL6abc: Oligo-cellulose (6) transport via ABC system | ATP [cytosol] + H2O [cytosol] + Cellulose (n=6 repeating units) [extracellular space] → ADP [cytosol] + H+ [cytosol] + Phosphate [cytosol] + Cellulose (n=6 repeating units) [cytosol] | several | - | - | -
CHLabc: Choline transport via ABC system | ATP [cytosol] + H2O [cytosol] + Choline [extracellular space] → ADP [cytosol] + Choline [cytosol] + H+ [cytosol] + Phosphate [cytosol] | several | - | WP_065132877.1 and WP_065132879.1 and WP_065132901.1 and WP_069435465.1 | -
CHOLSabc_1: Choline sulfate transport in via ABC system | ATP [cytosol] + H2O [cytosol] + Choline sulfate [extracellular space] → ADP [cytosol] + H+ [cytosol] + Phosphate [cytosol] + Choline sulfate [cytosol] | several | - | - | -
CRNabc: L-carnitine transport via ABC system | ATP [cytosol] + H2O [cytosol] + L-Carnitine [extracellular space] → ADP [cytosol] + L-Carnitine [cytosol] + H+ [cytosol] + Phosphate [cytosol] | several | - | WP_065132877.1 and WP_065132879.1 and WP_065132901.1 and WP_069435465.1 | -
CYTDt2: Cytidine transport in via proton symport | Cytidine [extracellular space] + H+ [extracellular space] → Cytidine [cytosol] + H+ [cytosol] | several | - | - | -
DACTt3: Diacetyl transport out via proton antiport | H+ [extracellular space] + Diacetyl [cytosol] → H+ [cytosol] + Diacetyl [extracellular space] | several | - | - | -
DALAt2r: D-alanine transport via proton symport | D-Alanine [extracellular space] + H+ [extracellular space] ⇌ D-Alanine [cytosol] + H+ [cytosol] | several | - | WP_069434219.1 | -
DSERt2: D-serine transport via proton symport | H+ [extracellular space] + D-Serine [extracellular space] ⇌ H+ [cytosol] + D-Serine [cytosol] | several | - | WP_069434219.1 | -
FE2abc: Iron (II) transport via ABC system | ATP [cytosol] + H2O [cytosol] + Fe2+ [extracellular space] → ADP [cytosol] + Fe2+ [cytosol] + H+ [cytosol] + Phosphate [cytosol] | several | - | WP_085088610.1 or (WP_082986590.1 and WP_085088610.1) or (WP_083270994.1 and WP_083271001.1) | -
FE3abc: Iron (III) transport via ABC system | ATP [cytosol] + H2O [cytosol] + Fe3+ [extracellular space] → ADP [cytosol] + Fe3+ [cytosol] + H+ [cytosol] + Phosphate [cytosol] | several | 3.6.3.30 | WP_083270994.1 and WP_083271001.1 | -
FOLt: Folate transport via proton simport | H+ [extracellular space] + Folate [extracellular space] ⇌ H+ [cytosol] + Folate [cytosol] | several | - | - | -
GALt2: D galactose transport in via proton symport | D-Galactose [extracellular space] + H+ [extracellular space] → D-Galactose [cytosol] + H+ [cytosol] | several | - | WP_069434922.1 or WP_085087712.1 | -
GALURt2r: D-galacturonate transport via proton symport, reversible | D-Galacturonate [extracellular space] + H+ [extracellular space] ⇌ D-Galacturonate [cytosol] + H+ [cytosol] | several | - | WP_069434863.1 | -
GLCabc: D-glucose transport via ABC system | ATP [cytosol] + H2O [cytosol] + D-Glucose [extracellular space] → ADP [cytosol] + D-Glucose [cytosol] + H+ [cytosol] + Phosphate [cytosol] | several | 3.6.3.17 | WP_065137274.1 and WP_069434115.1 and WP_082986771.1 | -
GLCURt2r: D-glucuronate transport via proton symport, reversible | D-Glucuronate [extracellular space] + H+ [extracellular space] ⇌ D-Glucuronate [cytosol] + H+ [cytosol] | several | - | WP_069434863.1 | -
GLUCAN2abc: Glucan transport via ATP transporter | ATP [cytosol] + H2O [cytosol] + Beta-1,3/1,4-glucan (Barley, n=6, Glc beta1->3,4 Glc) [extracellular space] → ADP [cytosol] + H+ [cytosol] + Phosphate [cytosol] + Beta-1,3/1,4-glucan (Barley, n=6, Glc beta1->3,4 Glc) [cytosol] | several | - | - | -
GLUCANabc: Glucan transport via ATP transporter | ATP [cytosol] + H2O [cytosol] + Beta-1,3/1,4-glucan (Barley, n=4, Glc beta1->3,4 Glc) [extracellular space] → ADP [cytosol] + H+ [cytosol] + Phosphate [cytosol] + Beta-1,3/1,4-glucan (Barley, n=4, Glc beta1->3,4 Glc) [cytosol] | several | - | - | -
GLYBabc: Glycine betaine transport via ABC system | ATP [cytosol] + H2O [cytosol] + Glycine betaine [extracellular space] → ADP [cytosol] + Glycine betaine [cytosol] + H+ [cytosol] + Phosphate [cytosol] | several | - | WP_065132877.1 and WP_065132879.1 and WP_065132901.1 and WP_069435465.1 | -
GLYBt2r: Glycine betaine transport via proton symport, reversible | Glycine betaine [extracellular space] + H+ [extracellular space] ⇌ Glycine betaine [cytosol] + H+ [cytosol] | several | - | - | -
GLYC3Pabc: Sn-Glycerol 3-phosphate transport via ABC system | ATP [cytosol] + H2O [cytosol] + Glycerol 3-phosphate [extracellular space] → ADP [cytosol] + Glycerol 3-phosphate [cytosol] + H+ [cytosol] + Phosphate [cytosol] | several | 3.6.3.20 | WP_065131703.1 and WP_069432696.1 and WP_082986030.1 and WP_083271276.1 | -
HEXSabc: Hexanesulfonate transport via ABC system | ATP [cytosol] + H2O [cytosol] + Hexanesulfonate [extracellular space] → ADP [cytosol] + H+ [cytosol] + Phosphate [cytosol] + Hexanesulfonate [cytosol] | several | - | - | -
ID3ACALDt: Indoleacetaldehyde transport  extracellular | Indole 3 acetaldehyde [cytosol] ⇌ Indole 3 acetaldehyde [extracellular space] | several | - | - | -
INSTt2: Inositol transport in via proton symport | H+ [extracellular space] + Myo-Inositol [extracellular space] ⇌ H+ [cytosol] + Myo-Inositol [cytosol] | several | - | WP_082986496.1 | -
LCTSabc: Lactose transport via ABC system (import) | ATP [cytosol] + H2O [cytosol] + Lactose [extracellular space] → ADP [cytosol] + H+ [cytosol] + Lactose [cytosol] + Phosphate [cytosol] | several | - | WP_065135714.1 and WP_065135715.1 and WP_069433140.1 | -
L_LACt3: L LACt3 | L-Lactate [cytosol] + H+ [extracellular space] → H+ [cytosol] + L-Lactate [extracellular space] | several | - | WP_065134304.1 | -
LMN2abc: Laminoribiose transport via ABC-transporter | ATP [cytosol] + H2O [cytosol] + Laminaribiose [extracellular space] → ADP [cytosol] + H+ [cytosol] + Phosphate [cytosol] + Laminaribiose [cytosol] | several | - | - | -
MALTabc: Maltose transport via ABC system | ATP [cytosol] + H2O [cytosol] + Maltose [extracellular space] → ADP [cytosol] + H+ [cytosol] + Maltose [cytosol] + Phosphate [cytosol] | several | 3.6.3.19 | WP_065137274.1 and WP_069434115.1 and WP_082986771.1 | -
MALTHPabc | ATP [cytosol] + H2O [cytosol] + Maltoheptaose [extracellular space] → ADP [cytosol] + H+ [cytosol] + Maltoheptaose [cytosol] + Phosphate [cytosol] | several | - | WP_065137274.1 and WP_069434115.1 and WP_082986771.1 | -
MGt5: Magnesium transport in/out via permease (no H+) | Magnesium [extracellular space] → Magnesium [cytosol] | several | - | WP_069434117.1 or WP_069434468.1 or WP_085087642.1 | -
MNt2: Manganese transport in via proton symport | H+ [extracellular space] + Mn2+ [extracellular space] → H+ [cytosol] + Mn2+ [cytosol] | several | - | WP_065135199.1 or WP_065136781.1 | -
NIabc: Nickel transport via ABC system | ATP [cytosol] + H2O [cytosol] + Nickel [extracellular space] → ADP [cytosol] + H+ [cytosol] + Nickel [cytosol] + Phosphate [cytosol] | several | 3.6.3.24 | WP_065132745.1 | -
OAO5t3pp: O-antigen unit (O5) translocase | H+ [periplasm] + Undecaprenyl diphosphate galactose-rhamnose-mannose-abequose-acetyl [cytosol] → H+ [cytosol] + Undecaprenyl diphosphate galactose-rhamnose-mannose-abequose-acetyl [periplasm] | several | - | - | -
OAO5t3ex: O-antigen unit (O5) translocase | Undecaprenyl diphosphate galactose-rhamnose-mannose-abequose-acetyl [periplasm] → Undecaprenyl diphosphate galactose-rhamnose-mannose-abequose-acetyl [extracellular space] | several | - | - | -
ORNt2: Ornithine transport in via proton symport | H+ [extracellular space] + L Ornithine [extracellular space] → H+ [cytosol] + L Ornithine [cytosol] | several | - | - | -
PDIMAT: Pdima translocase | Phthiocerol dimycocerosate A (Mtb) [cytosol] → Phthiocerol dimycocerosate A (Mtb) [extracellular space] | several | - | WP_069434779.1 | -
PIabc: Phosphate transport via ABC system | ATP [cytosol] + H2O [cytosol] + Phosphate [extracellular space] → ADP [cytosol] + H+ [cytosol] + 2 Phosphate [cytosol] | several | 3.6.3.27 | WP_065132370.1 or WP_082986567.1 | -
PPDIMAT: Ppdima translocase | Phenol phthiocerol dimycocerosate (Mtb) [cytosol] → Phenol phthiocerol dimycocerosate (Mtb) [extracellular space] | several | - | WP_069434779.1 | -
PROabc: L-proline transport via ABC system | ATP [cytosol] + H2O [cytosol] + L-Proline [extracellular space] → ADP [cytosol] + H+ [cytosol] + Phosphate [cytosol] + L-Proline [cytosol] | several | - | WP_065132877.1 and WP_065132879.1 and WP_065132901.1 and WP_069435465.1 | -
RIBabc: D-ribose transport via ABC system | ATP [cytosol] + H2O [cytosol] + D-Ribose [extracellular space] → ADP [cytosol] + H+ [cytosol] + Phosphate [cytosol] + D-Ribose [cytosol] | several | 3.6.3.17 | WP_065137274.1 and WP_069434115.1 and WP_082986771.1 | -
SERt2r: L serine reversible transport via proton symport | H+ [extracellular space] + L-Serine [extracellular space] ⇌ H+ [cytosol] + L-Serine [cytosol] | several | - | WP_069434219.1 | -
SKMt2 | H+ [extracellular space] + Shikimate [extracellular space] ⇌ H+ [cytosol] + Shikimate [cytosol] | several | - | WP_069433533.1 | -
St: Sulfur diffusion | Sulfur [extracellular space] ⇌ Sulfur [cytosol] | several | - | none (spontaneous) | -
SULabc: Sulfate transport via ABC system | ATP [cytosol] + H2O [cytosol] + Sulfate [extracellular space] → ADP [cytosol] + H+ [cytosol] + Phosphate [cytosol] + Sulfate [cytosol] | several | 3.6.3.25 | WP_065132635.1 and WP_065132636.1 and WP_065132637.1 and WP_069434938.1 | -
THMDt2: Thymidine transport in via proton symport | H+ [extracellular space] + Thymidine [extracellular space] → H+ [cytosol] + Thymidine [cytosol] | several | - | - | -
TREabc: Trehalose  transport via ABC system | ATP [cytosol] + H2O [cytosol] + Trehalose [extracellular space] → ADP [cytosol] + H+ [cytosol] + Phosphate [cytosol] + Trehalose [cytosol] | several | - | WP_065137274.1 and WP_069434115.1 and WP_082986771.1 | -
TSULabc: Thiosulfate transport via ABC system | ATP [cytosol] + H2O [cytosol] + Thiosulfate [extracellular space] → ADP [cytosol] + H+ [cytosol] + Phosphate [cytosol] + Thiosulfate [cytosol] | several | 3.6.3.25 | WP_065132635.1 and WP_065132636.1 and WP_065132637.1 and WP_069434938.1 | -
XYL3abc: Xylotriose ABC transport | ATP [cytosol] + H2O [cytosol] + Xylotriose [extracellular space] → ADP [cytosol] + H+ [cytosol] + Phosphate [cytosol] + Xylotriose [cytosol] | several | - | - | -
XYLabc: D-xylose transport via ABC system | ATP [cytosol] + H2O [cytosol] + D-Xylose [extracellular space] → ADP [cytosol] + H+ [cytosol] + Phosphate [cytosol] + D-Xylose [cytosol] | several | - | WP_065137274.1 and WP_069434115.1 and WP_082986771.1 | -
XYLBabc: Xylobiose ABC transport | ATP [cytosol] + H2O [cytosol] + Xylobiose [extracellular space] → ADP [cytosol] + H+ [cytosol] + Phosphate [cytosol] + Xylobiose [cytosol] | several | - | - | -
XYLt2: D-xylose transport in via proton symport | H+ [extracellular space] + D-Xylose [extracellular space] → H+ [cytosol] + D-Xylose [cytosol] | several | - | WP_082986496.1 | -
CD2t4: Cadminum transport out via antiport | Cadmium [cytosol] + H+ [extracellular space] + Potassium [extracellular space] → H+ [cytosol] + Potassium [cytosol] + Cadmium [extracellular space] | several | - | WP_065135667.1 | -
NAKtr | Potassium [cytosol] + Sodium [extracellular space] → Sodium [cytosol] + Potassium [extracellular space] | several | - | WP_065133628.1 | -
Kabc: Potassium ABC transporter | ATP [cytosol] + H2O [cytosol] + Potassium [extracellular space] → ADP [cytosol] + H+ [cytosol] + Potassium [cytosol] + Phosphate [cytosol] | several | 3.6.3.12 | WP_069435173.1 and WP_069435174.1 and WP_069435175.1 | -
ZN2t4: Zinc transport out via antiport | Zinc [cytosol] + H+ [extracellular space] + Potassium [extracellular space] → H+ [cytosol] + Potassium [cytosol] + Zinc [extracellular space] | several | - | WP_065135667.1 | -
COabc: Cobalt transport via ABC system | ATP [cytosol] + H2O [cytosol] + Co2+ [extracellular space] → ADP [cytosol] + Co2+ [cytosol] + H+ [cytosol] + Phosphate [cytosol] | several | - | WP_082986058.1 and WP_082986059.1 | -
COBALTt5: Cobalt (Co+2) transport via diffusion (extracellular to cytoplasm) | Co2+ [cytosol] ⇌ Co2+ [extracellular space] | several | - | WP_069434117.1 or WP_069434468.1 | -
Cuabc: Copper transport via ABC system | ATP [cytosol] + H2O [cytosol] + Cu2+ [extracellular space] → ADP [cytosol] + Cu2+ [cytosol] + H+ [cytosol] + Phosphate [cytosol] | several | 3.6.3.4 | WP_083271402.1 | -
Cut1: Copper export via ATPase | ATP [cytosol] + Cu2+ [cytosol] + H2O [cytosol] → ADP [cytosol] + H+ [cytosol] + Phosphate [cytosol] + Cu2+ [extracellular space] | several | 3.6.3.4 | WP_069433919.1 or WP_082986209.1 or WP_083271078.1 or WP_083271402.1 | -

Genes: WP_082986335.1, WP_065133287.1, WP_083271113.1, WP_069433123.1, WP_069434745.1, WP_065136396.1, WP_069435230.1, WP_082986395.1, WP_065135667.1, WP_065132877.1, WP_065132879.1, WP_065132901.1, WP_069435465.1, WP_082986058.1, WP_082986059.1, WP_069434117.1, WP_069434468.1, WP_083271402.1, WP_069433919.1, WP_082986209.1, WP_083271078.1, WP_069434219.1, WP_085088610.1, WP_082986590.1, WP_083270994.1, WP_083271001.1, WP_069434922.1, WP_085087712.1, WP_069434863.1, WP_065137274.1, WP_069434115.1, WP_082986771.1, WP_065131703.1, WP_069432696.1, WP_082986030.1, WP_083271276.1, WP_082986496.1, WP_069435173.1, WP_069435174.1, WP_069435175.1, WP_065135714.1, WP_065135715.1, WP_069433140.1, WP_065134304.1, WP_085087642.1, WP_065135199.1, WP_065136781.1, WP_065133628.1, WP_065132745.1, WP_069434779.1, WP_065132370.1, WP_082986567.1, WP_069433533.1, WP_065132635.1, WP_065132636.1, WP_065132637.1, WP_069434938.1